CMP-3-deoxy-D-manno-octulosonate biosynthesis in Gemmatimonas phototrophica

Class: Nucleotide-sugar biosynthesis. Proteins placed by automatic annotation (unreviewed entries).

Sub-pathway: CMP-3-deoxy-D-manno-octulosonate from 3-deoxy-D-manno-octulosonate and CTP
Step 1 of 1: 3-deoxy-manno-octulosonate cytidylyltransferase (EC 2.7.7.38). Genes: kdsB (GEMMAAP_08830, A0A143BKG4)
  3-deoxy-alpha-D-manno-oct-2-ulosonate + CTP = CMP-3-deoxy-beta-D-manno-octulosonate + diphosphate [RHEA:23448]
